UMP biosynthesis via salvage pathway in Paracoccus jeotgali

Class: Pyrimidine metabolism. Proteins placed by automatic annotation (unreviewed entries).

Sub-pathway: UMP from uracil
Step 1 of 1: uracil phosphoribosyltransferase (EC 2.4.2.9). Genes: upp (CYR75_05035, A0A2K9MDM9)
  UMP + diphosphate = 5-phospho-alpha-D-ribose 1-diphosphate + uracil [RHEA:13017]
